# Base excision repair - Latilactobacillus graminis
KEGG pathway lgm03410
Organism: Latilactobacillus graminis (Prokaryotes > Bacteria > Bacilli > Latilactobacillus)
Derived from the reference map by orthology, which does not show that the pathway is active here.
Class: Genetic Information Processing > Replication and repair

[Genes]
nth (LG542_04775): endonuclease III [K10773; EC 3.2.2.-, 4.2.99.18]
LG542_03185: uracil-DNA glycosylase [K03648; EC 3.2.2.27]
mutY (LG542_02610): A/G-specific adenine glycosylase [K03575; EC 3.2.2.31]
LG542_06545: DNA-3-methyladenine glycosylase [K03652; EC 3.2.2.21]
mutM (LG542_02910): DNA-formamidopyrimidine glycosylase [K10563; EC 3.2.2.23, 4.2.99.18]
LG542_00210: DNA-3-methyladenine glycosylase I [K01246; EC 3.2.2.20]
LG542_03285: DNA-3-methyladenine glycosylase I [K01246; EC 3.2.2.20]
xth (LG542_03210): exodeoxyribonuclease III [K01142; EC 3.1.11.2]
LG542_04585: deoxyribonuclease IV [K01151; EC 3.1.21.2]
polA (LG542_02905): DNA polymerase I [K02335; EC 2.7.7.7]
ligA (LG542_02285): NAD-dependent DNA ligase LigA [K01972; EC 6.5.1.2]
